Protoporphyrin-IX biosynthesis in Algimonas arctica

Class: Porphyrin-containing compound metabolism. Proteins placed by automatic annotation (unreviewed entries).

Sub-pathway: 5-aminolevulinate from glycine
Step 1 of 1: 5-aminolevulinate synthase (EC 2.3.1.37). Genes: GCM10009069_03780 (A0A8J3CQ09)
  succinyl-CoA + glycine + H(+) = 5-aminolevulinate + CO2 + CoA [RHEA:12921]

Sub-pathway: coproporphyrinogen-III from 5-aminolevulinate
Step 1 of 4: porphobilinogen synthase (EC 4.2.1.24). Genes: hemB (GCM10009069_03770, A0A8J3CLI7)
  2 5-aminolevulinate = porphobilinogen + 2 H2O + H(+) [RHEA:24064]
Step 2 of 4: hydroxymethylbilane synthase (EC 2.5.1.61). Genes: hemC (GCM10009069_01680, A0A8J3CPK4)
  4 porphobilinogen + H2O = hydroxymethylbilane + 4 NH4(+) [RHEA:13185]
Step 4 of 4: uroporphyrinogen decarboxylase (EC 4.1.1.37). Genes: hemE (GCM10009069_07280, A0A8J3G1G5)
  uroporphyrinogen III + 4 H(+) = coproporphyrinogen III + 4 CO2 [RHEA:19865]

Sub-pathway: protoporphyrin-IX from protoporphyrinogen-IX
Step 1 of 1. Genes: GCM10009069_07270 (A0A8J3CQE9)
  protoporphyrinogen IX + 3 A = protoporphyrin IX + 3 AH2 [RHEA:62000]
